Organism: Anolis carolinensis. Proteins placed by automatic annotation (unreviewed entries).

Sub-pathway: isocitrate from oxaloacetate
Step 1 of 2: citrate synthase (unknown stereospecificity) (EC 2.3.3.16); citrate (Si)-synthase (EC 2.3.3.1). Genes: cs (G1KGV0)
  oxaloacetate + acetyl-CoA + H2O = citrate + CoA + H(+) [RHEA:16845]
Step 2 of 2: aconitate hydratase (EC 4.2.1.3). Genes: aco2 (G1KD44)
  citrate = D-threo-isocitrate [RHEA:10336]

Sub-pathway: succinate from succinyl-CoA (ligase route)
Step 1 of 1: succinate--CoA ligase (ADP-forming) (EC 6.2.1.5). Genes: SUCLA2 (G1KQ74), LOC100554522 (H9G843)
  succinate + ATP + CoA = succinyl-CoA + ADP + phosphate [RHEA:17661]
Step 1 of 1: succinate--CoA ligase (ADP-forming) (EC 6.2.1.5); succinate--CoA ligase (GDP-forming) (EC 6.2.1.4). Genes: SUCLG1 (G1K8H8)
  succinate + ATP + CoA = succinyl-CoA + ADP + phosphate [RHEA:17661]
  GTP + succinate + CoA = succinyl-CoA + GDP + phosphate [RHEA:22120]
Step 1 of 1: succinate--CoA ligase (GDP-forming) (EC 6.2.1.4). Genes: SUCLG2 (G1KQT2)
  GTP + succinate + CoA = succinyl-CoA + GDP + phosphate [RHEA:22120]

Sub-pathway: fumarate from succinate (eukaryal route)
Step 1 of 1: succinate dehydrogenase (EC 1.3.5.1). Genes: ENSACAG00000016203.4 (H9GN10)
  a quinone + succinate = fumarate + a quinol [RHEA:40523]
Step 1 of 1: succinate dehydrogenase (EC 1.3.5.1). Genes: sdha (G1KJ75)
  a quinone + succinate = fumarate + a quinol [RHEA:40523]
  (R)-malate + a quinone = enol-oxaloacetate + a quinol [RHEA:79827]
  (S)-malate + a quinone = enol-oxaloacetate + a quinol [RHEA:79831]
  a ubiquinone + succinate = a ubiquinol + fumarate [RHEA:13713]

Sub-pathway: (S)-malate from fumarate
Step 1 of 1: fumarate hydratase (EC 4.2.1.2). Genes: fh (G1KJB7)
  (S)-malate = fumarate + H2O [RHEA:12460]

Pathway: tricarboxylic acid cycle (carbohydrate metabolism) in Anolis carolinensis.
